Organism: Cellulosimicrobium cellulans F16. Proteins placed by automatic annotation (unreviewed entries).

Other members. Genes: M768_17665 (A0A0M0F3R4), M768_19845 (A0A0M0F617)

Pathway: phospholipid metabolism (lipid metabolism) in Cellulosimicrobium cellulans F16.
